# Cell cycle organisation > cell cycle control > regulation > MuvB/DREAM regulatory complexes > E2F-DP dimer > component E2F

Organism: Cenchrus purpureus
Source: MapMan bin assignment (PLAZA 5.0)

Genes assigned to this bin (11):
- GWHGAORA064608
- GWHGAORA040129
- GWHGAORA023040
- GWHGAORA061617
- GWHGAORA059333
- GWHGAORA023053
- GWHGAORA005379
- GWHGAORA023906
- GWHGAORA040034
- GWHGAORA004478
- GWHGAORA005411

Identifier: 13.1.2.1.4.1
Parent bin: Cell cycle organisation > cell cycle control > regulation > MuvB/DREAM regulatory complexes > E2F-DP dimer
